L-tryptophan biosynthesis in Eshraghiella crossota DSM 2876

Class: Amino-acid biosynthesis. Proteins placed by automatic annotation (unreviewed entries).

Sub-pathway: L-tryptophan from chorismate
Step 1 of 5: anthranilate synthase (EC 4.1.3.27). Genes: trpE (BUTYVIB_02532, D4S353)
  chorismate + L-glutamine = anthranilate + pyruvate + L-glutamate + H(+) [RHEA:21732]
Step 2 of 5: anthranilate phosphoribosyltransferase (EC 2.4.2.18). Genes: trpD (BUTYVIB_02530, D4S351)
  N-(5-phospho-beta-D-ribosyl)anthranilate + diphosphate = 5-phospho-alpha-D-ribose 1-diphosphate + anthranilate [RHEA:11768]
Step 3 of 5: phosphoribosylanthranilate isomerase (EC 5.3.1.24). Genes: trpF (BUTYVIB_02528, D4S349)
  N-(5-phospho-beta-D-ribosyl)anthranilate = 1-(2-carboxyphenylamino)-1-deoxy-D-ribulose 5-phosphate [RHEA:21540]
Step 4 of 5: indole-3-glycerol-phosphate synthase (EC 4.1.1.48). Genes: trpC (BUTYVIB_02529, D4S350)
  1-(2-carboxyphenylamino)-1-deoxy-D-ribulose 5-phosphate + H(+) = (1S,2R)-1-C-(indol-3-yl)glycerol 3-phosphate + CO2 + H2O [RHEA:23476]
Step 5 of 5: tryptophan synthase (EC 4.2.1.20). Genes: trpA (BUTYVIB_02526, D4S347), trpB (BUTYVIB_02527, D4S348)
  (1S,2R)-1-C-(indol-3-yl)glycerol 3-phosphate + L-serine = D-glyceraldehyde 3-phosphate + L-tryptophan + H2O [RHEA:10532]
